GMP biosynthesis in Apiotrichum porosum

Class: Purine metabolism. Proteins placed by automatic annotation (unreviewed entries).

Sub-pathway: GMP from XMP (L-Gln route)
Step 1 of 1: GMP synthase (glutamine-hydrolyzing) (EC 6.3.5.2). Genes: GUA1 (EHS24_009228, A0A427XP83)
  XMP + L-glutamine + ATP + H2O = GMP + L-glutamate + AMP + diphosphate + 2 H(+) [RHEA:11680]
